Selenocompound metabolism - Zobellia laminariae
KEGG pathway zla00450
Organism: Zobellia laminariae (Prokaryotes > Bacteria > Bacteroidota > Zobellia)
Genes are placed on KEGG's reference pathway by orthology. The organism may not use every step.
Only part of this genome's gene assignments is listed here.
Class: Metabolism > Metabolism of other amino acids

Reactions:
  Selenate => Adenylyl selenate. ATP + Selenate <=> Diphosphate + Adenylyl selenate (R04929, EC 2.7.7.4). Catalysed by sulfate adenylyltransferase subunit 1: Q5W13_04110; sulfate adenylyltransferase subunit 2: cysD (Q5W13_04115).
  L-Selenocystathionine => Selenohomocysteine. L-Selenocystathionine + H2O <=> Selenohomocysteine + Ammonia + Pyruvate (R04941, EC 4.4.1.13). Catalysed by cysteine-S-conjugate beta-lyase: Q5W13_07135.
  Selenohomocysteine => L-Selenomethionine. Selenohomocysteine + 5-Methyltetrahydropteroyltri-L-glutamate <=> L-Selenomethionine + Tetrahydropteroyltri-L-glutamate (R09365, EC 2.1.1.13). Catalysed by 5-methyltetrahydrofolate--homocysteine methyltransferase: Q5W13_04090.
  L-Selenomethionine => Selenomethionyl-tRNA(Met). ATP + L-Selenomethionine + tRNA(Met) <=> AMP + Diphosphate + Selenomethionyl-tRNA(Met) (R04773, EC 6.1.1.10). Catalysed by methionyl-tRNA synthetase: metG (Q5W13_06675).
  Selenite => Hydrogen selenide. Hydrogen selenide + 3 NADP+ + 3 H2O <=> Selenite + 3 NADPH + 5 H+ (R03596, EC 1.8.1.9). Catalysed by thioredoxin reductase (NADPH): Q5W13_04095, Q5W13_07170.
  Methylselenic acid => Methaneselenol. 2 NADPH + 2 H+ + Methylselenic acid <=> 2 NADP+ + 2 H2O + Methaneselenol (R09372, EC 1.8.1.9). Catalysed by thioredoxin reductase (NADPH): Q5W13_04095, Q5W13_07170.
